Pathway: Selenocompound metabolism - Lacticaseibacillus zeae
KEGG pathway lze00450
Organism: Lacticaseibacillus zeae (Prokaryotes > Bacteria > Bacilli > Lacticaseibacillus)
The steps and any description are KEGG's general ones. This genome's genes are matched to them by orthology.
Class: Metabolism > Metabolism of other amino acids

## Reactions
L-Selenocysteine => L-Alanine + Hydrogen selenide. L-Selenocysteine + Reduced acceptor <=> Hydrogen selenide + L-Alanine + Acceptor (R03599, EC 4.4.1.16). Catalysed by cysteine desulfurase / selenocysteine lyase: KG087_05720.
L-Selenocystathionine => Selenohomocysteine. L-Selenocystathionine + H2O <=> Selenohomocysteine + Ammonia + Pyruvate (R04941, EC 4.4.1.13). Catalysed by cysteine-S-conjugate beta-lyase: KG087_00315, KG087_02715; cysteine-S-conjugate beta-lyase: KG087_01530, KG087_04215.
L-Selenomethionine => Selenomethionyl-tRNA(Met). ATP + L-Selenomethionine + tRNA(Met) <=> AMP + Diphosphate + Selenomethionyl-tRNA(Met) (R04773, EC 6.1.1.10). Catalysed by methionyl-tRNA synthetase: metG (KG087_12925).
Selenite => Hydrogen selenide. Hydrogen selenide + 3 NADP+ + 3 H2O <=> Selenite + 3 NADPH + 5 H+ (R03596, EC 1.8.1.9). Catalysed by thioredoxin reductase (NADPH): trxB (KG087_04480).
Methylselenic acid => Methaneselenol. 2 NADPH + 2 H+ + Methylselenic acid <=> 2 NADP+ + 2 H2O + Methaneselenol (R09372, EC 1.8.1.9). Catalysed by thioredoxin reductase (NADPH): trxB.
